XMP biosynthesis via de novo pathway in Tepidiphilus thermophilus

Class: Purine metabolism. Proteins placed by automatic annotation (unreviewed entries).

Sub-pathway: XMP from IMP
Step 1 of 1: IMP dehydrogenase (EC 1.1.1.205). Genes: guaB (Ga0061068_105153, A0A0K6IW28)
  IMP + NAD(+) + H2O = XMP + NADH + H(+) [RHEA:11708]
